Organism: Mangrovactinospora gilvigrisea. Proteins placed by automatic annotation (unreviewed entries).

Member: valine dehydrogenase (NAD(+)) (EC 1.4.1.23). Genes: BIV57_04530 (A0A1J7BJ99)
  L-valine + NAD(+) + H2O = 3-methyl-2-oxobutanoate + NH4(+) + NADH + H(+) [RHEA:30763]

Pathway: L-valine degradation (amino-acid degradation) in Mangrovactinospora gilvigrisea.
